Protein biosynthesis > mRNA quality control > Exon Junction complex (EJC) > core components
Eragrostis curvula, MapMan bin assignment (PLAZA 5.0)

Identifier: 17.3.1.1
Parent bin: Protein biosynthesis > mRNA quality control > Exon Junction complex (EJC)
Child terms with annotated genes: Protein biosynthesis > mRNA quality control > Exon Junction complex (EJC) > core components > helicase component eIF4A3 (1); Protein biosynthesis > mRNA quality control > Exon Junction complex (EJC) > core components > component Magoh (3); Protein biosynthesis > mRNA quality control > Exon Junction complex (EJC) > core components > component Y14 (3); Protein biosynthesis > mRNA quality control > Exon Junction complex (EJC) > core components > component CASC3 (4)

Protein biosynthesis > mRNA quality control > Exon Junction complex (EJC) > core components > helicase component eIF4A3 (1):
EJB05_31155

Protein biosynthesis > mRNA quality control > Exon Junction complex (EJC) > core components > component Magoh (3):
EJB05_10261, EJB05_14243, EJB05_14252

Protein biosynthesis > mRNA quality control > Exon Junction complex (EJC) > core components > component Y14 (3):
EJB05_03920, EJB05_30363, EJB05_33980

Protein biosynthesis > mRNA quality control > Exon Junction complex (EJC) > core components > component CASC3 (4):
EJB05_17178 EJB05_16184 EJB05_36676 EJB05_16193
